# RNA polymerase - Chromobacterium phragmitis IIBBL 274-1
KEGG pathway chrb03020
Organism: Chromobacterium phragmitis IIBBL 274-1 (Prokaryotes > Bacteria > Betaproteobacteria > Chromobacterium)
Derived from the reference map by orthology, which does not show that the pathway is active here.
Class: Genetic Information Processing > Transcription

[Genes]
* rpoB (DK843_15990): DNA-directed RNA polymerase subunit beta [K03043; EC 2.7.7.6]
* rpoC (DK843_15995): DNA-directed RNA polymerase subunit beta' [K03046; EC 2.7.7.6]
* DK843_16155: DNA-directed RNA polymerase subunit alpha [K03040; EC 2.7.7.6]
* DK843_09470: DNA-directed RNA polymerase subunit omega [K03060; EC 2.7.7.6]
